Organism: Lonicera japonica
Source: MapMan bin assignment (PLAZA 5.0)

Genes assigned to this bin (3):
- Lj2P92T86
- Lj2P1233T102
- Lj2P1236T75

MapMan bin: Cellular respiration > oxidative phosphorylation > NADH dehydrogenase complex > module P (proton translocation) > component ND6/NQO10
Identifier: 2.4.1.3.7
Parent bin: Cellular respiration > oxidative phosphorylation > NADH dehydrogenase complex > module P (proton translocation)
